EMBL GEMs Oceanimonas smirnovii ATCC BAA 899: Cofactor and Prosthetic Group Biosynthesis
Organism: Oceanimonas smirnovii ATCC BAA 899
165 reactions and 149 genes.
The model file names no subsystems; reactions are grouped by the subsystem or pathway that their identifiers have in BiGG, VMH, KEGG or MetaCyc, so a group may be only a fragment of its pathway.

- Chorismate + L-Glutamine -> 4-amino-4-deoxychorismate + L-Glutamate in the cytosol. 4-amino-4-deoxychorismate synthase (EC 2.6.1.85), encoded by WP_019933381.1 and WP_019933778.1.
- 4-amino-4-deoxychorismate -> 4-Aminobenzoate + H+ + Pyruvate in the cytosol. 4-aminobenzoate synthase (EC 4.1.3.38), encoded by WP_019933732.1 or WP_019933733.1.
- 4-Aminobenzoate + 6-hydroxymethyl-dihydropterin pyrophosphate -> Dihydropteroate + Diphosphate in the cytosol. Dihydropteroate synthase (EC 2.5.1.15), encoded by WP_026344900.1.
- ATP + Dihydropteroate + L-Glutamate -> ADP + 7,8-Dihydrofolate + H+ + Phosphate in the cytosol. Dihydrofolate synthase (EC 6.3.2.17), encoded by WP_019934843.1.
- 7,8-Dihydrofolate + H+ + NADPH <-> NADP+ + 5,6,7,8-Tetrahydrofolate in the cytosol. Dihydrofolate reductase (EC 1.5.1.3), encoded by WP_019935313.1.
- Glyceraldehyde 3-phosphate + H+ + Pyruvate -> CO2 + 1-deoxy-D-xylulose 5-phosphate in the cytosol. 1-deoxy-D-xylulose 5-phosphate synthase (EC 2.2.1.7), encoded by WP_019934410.1.
- 1-deoxy-D-xylulose 5-phosphate + H+ + NADPH -> 2-C-methyl-D-erythritol 4-phosphate + NADP+ in the cytosol. 1-deoxy-D-xylulose reductoisomerase (EC 1.1.1.267), encoded by WP_019934217.1.
- 2-C-methyl-D-erythritol 4-phosphate + CTP + H+ -> 4-(cytidine 5'-diphospho)-2-C-methyl-D-erythritol + Diphosphate in the cytosol. 2-C-methyl-D-erythritol 4-phosphate cytidylyltransferase (EC 2.7.7.60), encoded by WP_019933180.1.
- 4-(cytidine 5'-diphospho)-2-C-methyl-D-erythritol + ATP -> 2-phospho-4-(cytidine 5'-diphospho)-2-C-methyl-D-erythritol + ADP + H+ in the cytosol. 4-(cytidine 5'-diphospho)-2-C-methyl-D-erythritol kinase (EC 2.7.1.148), encoded by WP_019934345.1.
- 2-phospho-4-(cytidine 5'-diphospho)-2-C-methyl-D-erythritol -> 2-C-methyl-D-erythritol 2,4-cyclodiphosphate + CMP in the cytosol. 2-C-methyl-D-erythritol 2,4-cyclodiphosphate synthase (EC 4.6.1.12), encoded by WP_019933181.1.
- 2-C-methyl-D-erythritol 2,4-cyclodiphosphate + NADH -> 1-hydroxy-2-methyl-2-(E)-butenyl 4-diphosphate + H2O + NAD+ in the cytosol. 2C-methyl-D-erythritol 2,4 cyclodiphosphate dehydratase, encoded by WP_019934280.1.
- H+ + 1-hydroxy-2-methyl-2-(E)-butenyl 4-diphosphate + NADH -> Dimethylallyl diphosphate + H2O + NAD+ in the cytosol. 1-hydroxy-2-methyl-2-(E)-butenyl 4-diphosphate reductase (dmpp) (EC 1.17.1.2), encoded by WP_019934831.1 or WP_019936047.1.
- Dimethylallyl diphosphate + Isopentenyl diphosphate -> Geranyl diphosphate + Diphosphate in the cytosol. Dimethylallyltranstransferase (EC 2.5.1.1), encoded by WP_019934409.1.
- Geranyl diphosphate + Isopentenyl diphosphate -> Farnesyl diphosphate + Diphosphate in the cytosol. Geranyltranstransferase (EC 2.5.1.10), encoded by WP_019934409.1.
- Farnesyl diphosphate + H2O + Protoheme -> Heme O + Diphosphate in the cytosol. Heme O synthase (EC 2.5.1.-), encoded by WP_019934749.1 or WP_019934791.1.
- Farnesyl diphosphate + 5 Isopentenyl diphosphate -> All-trans-Octaprenyl diphosphate + 5 Diphosphate in the cytosol. Octaprenyl pyrophosphate synthase (EC 2.5.1.90), encoded by WP_019935309.1.
- 1,4-Dihydroxy-2-naphthoate + All-trans-Octaprenyl diphosphate -> 2-Demethylmenaquinone 8 + CO2 + H+ + Diphosphate in the cytosol. 1,4-dihydroxy-2-naphthoate octaprenyltransferase, encoded by WP_026344778.1.
- 2-Demethylmenaquinone 8 + S-Adenosyl-L-methionine -> S-Adenosyl-L-homocysteine + H+ + Menaquinone 8 in the cytosol. S-adenosylmethione:2-demethylmenaquinone methyltransferase, encoded by WP_019934799.1 or WP_019935203.1.
- L-Aspartate + Menaquinone 8 -> H+ + Iminoaspartate + Menaquinol 8 in the cytosol. L-aspartate oxidase, encoded by WP_019934959.1.
- Dihydroxyacetone phosphate + Iminoaspartate -> 2 H2O + Phosphate + Quinolinate in the cytosol. Quinolinate synthase (EC 2.5.1.72), encoded by WP_026344822.1.
- 2 H+ + 5-Phospho-alpha-D-ribose 1-diphosphate + Quinolinate -> CO2 + Nicotinate D-ribonucleotide + Diphosphate in the cytosol. Nicotinate-nucleotide diphosphorylase (carboxylating) (EC 2.4.2.19), encoded by WP_019933134.1.
- 1,4-Dihydroxy-2-naphthoate + H+ + All-trans-Octaprenyl diphosphate -> 2-Demethylmenaquinol 8 + CO2 + Diphosphate in the cytosol. 1,4-dihydroxy-2-naphthoate octaprenyltransferase (EC 2.5.1.74), encoded by WP_026344778.1.
- 2-Demethylmenaquinol 8 + S-Adenosyl-L-methionine -> S-Adenosyl-L-homocysteine + H+ + Menaquinol 8 in the cytosol. S-adenosylmethione:2-demthylmenaquinole methyltransferase (menaquinone 8) (EC 2.1.1.163), encoded by WP_019935203.1.
- 4-Hydroxybenzoate + All-trans-Octaprenyl diphosphate -> 3-Octaprenyl-4-hydroxybenzoate + Diphosphate in the cytosol. Hydroxybenzoate octaprenyltransferase (EC 2.5.1.39), encoded by WP_019934782.1.
- 3-Octaprenyl-4-hydroxybenzoate + H+ -> 2-Octaprenylphenol + CO2 in the cytosol. Octaprenyl-hydroxybenzoate decarboxylase (EC 4.1.1.98), encoded by WP_019935192.1.
- 2-Octaprenylphenol + 0.5 O2 -> 2-Octaprenyl-6-hydroxyphenol in the cytosol. 2-Octaprenylphenol hydroxylase, encoded by WP_019935201.1.
- Farnesyl diphosphate + 8 Isopentenyl diphosphate -> 8 Diphosphate + Undecaprenyl diphosphate in the cytosol. Undecaprenyl diphosphate synthase (EC 2.5.1, 2.5.1.31, 2.5.1.), encoded by WP_019934219.1.
- H+ + 1-hydroxy-2-methyl-2-(E)-butenyl 4-diphosphate + NADH -> H2O + Isopentenyl diphosphate + NAD+ in the cytosol. 1-hydroxy-2-methyl-2-(E)-butenyl 4-diphosphate reductase (ipdp) (EC 1.17.1.2), encoded by WP_019934831.1 or WP_019936047.1.
- 2-C-methyl-D-erythritol 2,4-cyclodiphosphate + 2 Flavodoxin reduced + H+ -> 2 Flavodoxin semi oxidized + 1-hydroxy-2-methyl-2-(E)-butenyl 4-diphosphate + H2O in the cytosol. 2C-methyl-D-erythritol 2,4 cyclodiphosphate dehydratase, encoded by (WP_019933111.1 and WP_019934280.1) or (WP_019934280.1 and WP_019935709.1).
- 1-deoxy-D-xylulose 5-phosphate + NAD+ + O-Phospho-4-hydroxy-L-threonine -> CO2 + H+ + 2 H2O + NADH + Pyridoxine 5'-phosphate + Phosphate in the cytosol. Pyridoxine 5'-phosphate synthase, encoded by WP_019934949.1 and WP_026344870.1.
- O2 + Pyridoxine 5'-phosphate -> Hydrogen peroxide + Pyridoxal 5'-phosphate in the cytosol. Pyridoxine 5'-phosphate oxidase (EC 1.4.3.5), encoded by WP_019935299.1 or WP_019935558.1.
- D-Alanine + Pyridoxal 5'-phosphate -> Pyridoxamine 5'-phosphate + Pyruvate in the cytosol. D-alanine transaminase, encoded by WP_019935929.1.
- H2O + Pyridoxamine 5'-phosphate -> Phosphate + Pyridoxamine in the cytosol. Hypothetical enyme (EC 3.1.3.74), encoded by WP_019933822.1.
- H2O + O2 + Pyridoxamine 5'-phosphate -> Hydrogen peroxide + Ammonium + Pyridoxal 5'-phosphate in the cytosol. Pyridoxamine 5'-phosphate oxidase (EC 1.4.3.5), encoded by WP_019935299.1 or WP_019935558.1.
- L-Alanine + Pyridoxal 5'-phosphate -> Pyridoxamine 5'-phosphate + Pyruvate in the cytosol. Alanine transaminase, encoded by WP_019935929.1.
- H2O + Pyridoxal 5'-phosphate -> Phosphate + Pyridoxal in the cytosol. Pyridoxal 5-phosphate phosphatase (EC 3.1.3.74), encoded by WP_019933822.1 or WP_019934522.1.
- ATP + Pyridoxal -> ADP + H+ + Pyridoxal 5'-phosphate in the cytosol. Pyridoxal kinase (EC 2.7.1.35), no gene assigned.
- H2O + Pyridoxine 5'-phosphate -> Phosphate + Pyridoxine in the cytosol. Pyridoxine 5-phosphate phosphatase (EC 3.1.3.74), encoded by WP_019933822.1.
- ATP + L-Cysteine + 1-deoxy-D-xylulose 5-phosphate + L-Tyrosine -> 4-Methyl-5-(2-phosphoethyl)-thiazole + L-Alanine + AMP + CO2 + H+ + H2O + Diphosphate + 4-Hydroxy-benzyl alcohol in the cytosol. Thiazole phosphate synthesis, encoded by WP_019935941.1 or (WP_019934292.1 and WP_019934610.1 and WP_019934611.1 and WP_019934612.1 and WP_019934613.1 and WP_026344748.1).
- 2-Methyl-4-amino-5-hydroxymethylpyrimidine diphosphate + 4-Methyl-5-(2-phosphoethyl)-thiazole + H+ -> Diphosphate + Thiamin monophosphate in the cytosol. Thiamine-phosphate diphosphorylase (EC 2.5.1.3), encoded by WP_019934604.1 or WP_019934614.1 or WP_019934660.1.
- ATP + Thiamin monophosphate -> ADP + Thiamine diphosphate in the cytosol. Thiamine-phosphate kinase (EC 2.7.4.16), encoded by WP_019935941.1 or WP_026344748.1.
- H2O + Thiamine diphosphate -> H+ + Phosphate + Thiamin monophosphate in the cytosol. Thiamin pyrophosphatase (EC 3.6.1.15), encoded by WP_019934225.1.
- ATP + Dehydroglycine + 1-deoxy-D-xylulose 5-phosphate + H+ + IscS with bound sulfur + NADPH -> 4-Methyl-5-(2-phosphoethyl)-thiazole + AMP + CO2 + 2 H2O + IscS sulfur acceptor protein + NADP+ + Diphosphate in the cytosol. Thiazole phosphate synthesis, encoded by WP_019934292.1 and WP_019934610.1 and WP_019934612.1 and WP_019934613.1 and WP_026344748.1.
- L-Cysteine + IscS sulfur acceptor protein -> L-Alanine + IscS with bound sulfur in the cytosol. ISC Cysteine desulfuration, encoded by WP_019934292.1.
- [2Fe-1S] desulfurated iron-sulfur cluster + IscS with bound sulfur + IscU scaffold protein -> 4 H+ + IscS sulfur acceptor protein + IscU with bound [2Fe-2S] cluster in the cytosol. ISC [2Fe-2S] regeneration, encoded by WP_019934291.1 and WP_019934292.1.
- FADH2 + 2 Fe2+ + 2 IscS with bound sulfur + IscU with bound [2Fe-2S] cluster -> FAD + 6 H+ + 2 IscS sulfur acceptor protein + IscU with two bound [2Fe-2S] clusters in the cytosol. ISC [2Fe-2S] Synthesis II, encoded by WP_019934291.1 and WP_019934292.1 and WP_019934644.1.
- FADH2 + 2 H+ + IscU with two bound [2Fe-2S] clusters -> FAD + IscU with bound [4Fe-4S] cluster in the cytosol. ISC [4Fe-4S] Reduction, encoded by WP_019934291.1.
- 4 H+ + IscU with bound [4Fe-4S] cluster -> [4Fe-4S] iron-sulfur cluster + IscU scaffold protein in the cytosol. ISC [4Fe-4S] Transfer, encoded by WP_019934290.1 and WP_019934291.1.
- 2 [4Fe-4S] iron-sulfur cluster + 2 H+ + Hydrogen peroxide -> 2 [3Fe-4S] damaged iron-sulfur cluster + 2 Fe3+ + 2 H2O in the cytosol. Iron-sulfur cluster damage (peroxide, spontaneous), spontaneous (no gene).
- [3Fe-4S] damaged iron-sulfur cluster + Fe2+ -> [4Fe-4S] iron-sulfur cluster in the cytosol. Iron-sulfur cluster repair, encoded by WP_019935161.1.
- [4Fe-4S] iron-sulfur cluster + 2 S-Adenosyl-L-methionine + H+ + NAD+ + Octanoate (protein bound) -> [2Fe-2S] iron-sulfur cluster + 2 5'-Deoxyadenosine + 2 Fe2+ + Lipoate (protein bound) + 2 L-Methionine + NADH in the cytosol. Lipoate synthase, encoded by WP_019934370.1.
- [2Fe-2S] iron-sulfur cluster + S-Adenosyl-L-methionine + Dethiobiotin -> [2Fe-1S] desulfurated iron-sulfur cluster + Biotin + 5'-Deoxyadenosine + H+ + L-Methionine in the cytosol. Biotin synthase, encoded by WP_019935450.1.
- Dethiobiotin + 2 Sulfur <-> Biotin + Hydrogen sulfide in the cytosol. Biotin synthase (EC 2.8.1.6), no gene assigned.
- 5'-Deoxyadenosine + H2O -> 5'-deoxyribose + Adenine in the cytosol. 5'-deoxyadenosine nuclosidase, encoded by WP_019934432.1.
- Fe2+ + Protoporphyrin -> 2 H+ + Protoheme in the cytosol. Ferrochelatase (EC 4.99.1.1), encoded by WP_019933980.1.
- Fe2+ + Sirohydrochlorin -> 3 H+ + Siroheme in the cytosol. Sirohydrochlorin ferrochelatase (EC 4.99.1.4), encoded by WP_019934462.1.
- FADH2 + 2 Fe3+ -> FAD + 2 Fe2+ + 2 H+ in the cytosol. Fe(III) reduction, encoded by WP_019935191.1.
- 4 H+ + IscU with bound [2Fe-2S] cluster -> [2Fe-2S] iron-sulfur cluster + IscU scaffold protein in the cytosol. ISC [2Fe-2S] Transfer, encoded by WP_019934290.1 and WP_019934291.1.
- IscS with bound sulfur + MoaD Protein with bound AMP + NADH -> AMP + IscS sulfur acceptor protein + MoaD Protein with thiocarboxylate + NAD+ in the cytosol. MoaD sulfuration (nadh, assumed), encoded by WP_019934292.1 and WP_019935745.1.
- Cyclic pyranopterin monophosphate + Cu2+ + 2 MoaD Protein with thiocarboxylate -> 5 H+ + 2 MoaD Protein with carboxylate + Molybdopterin in the cytosol. Molybdopterin synthase, encoded by WP_019935745.1 and WP_019935746.1.
- ATP + H+ + MoaD Protein with carboxylate -> MoaD Protein with bound AMP + Diphosphate in the cytosol. Molybdopterin synthase sulfurylase, encoded by WP_019935187.1.
- ATP + H+ + Molybdopterin -> Adenylated molybdopterin + Diphosphate in the cytosol. Molybdopterin adenylyltransferase (EC 2.7.7.75), encoded by WP_019935743.1.
- Molybdenum cofactor + Adenylated molybdopterin -> AMP + Bis-molybdenum cofactor + Cu2+ in the cytosol. Bis-molybdenum cofactor synthase, encoded by WP_019935747.1.
- Bis-molybdenum cofactor + GTP + H+ -> Bis-molybdopterin mono-guanine dinucleotide + Diphosphate in the cytosol. Bis-molybdopterin guanine dinucleotide synthase (single GDP), encoded by WP_019934913.1 or (WP_019934913.1 and WP_019935472.1).
- Bis-molybdopterin mono-guanine dinucleotide + GTP + H+ -> Bis-molybdopterin guanine dinucleotide + Diphosphate in the cytosol. Bis-molybdopterin guanine dinucleotide synthase, encoded by WP_019934913.1 or (WP_019934913.1 and WP_019935472.1).
- 2 H+ + Molybdate + Adenylated molybdopterin -> AMP + Cu2+ + H2O + Molybdenum cofactor in the cytosol. Molybdenum cofactor synthase, encoded by WP_019935747.1.
- ATP + L-Cysteine + L-Glutamate -> ADP + Gamma-L-Glutamyl-L-cysteine + H+ + Phosphate in the cytosol. Gamma-glutamylcysteine synthetase (EC 6.3.2.2), encoded by WP_019936029.1.
- ATP + Gamma-L-Glutamyl-L-cysteine + Glycine -> ADP + Reduced glutathione + H+ + Phosphate in the cytosol. Glutathione synthetase (EC 6.3.2.3), encoded by WP_019934084.1.
- Formaldehyde + Reduced glutathione <-> Hydroxymethylglutathione in the cytosol. Formaldehyde glutathione ligase (spontaneous) (EC 4.4.1.22), spontaneous (no gene).
- Hydroxymethylglutathione + NAD+ <-> S-Formylglutathione + H+ + NADH in the cytosol. Formaldehyde dehydrogenase (EC 1.1.1, 1.1.1.284), encoded by WP_019933246.1.
- S-Formylglutathione + H2O -> Formate + Reduced glutathione + H+ in the cytosol. S-Formylglutathione hydralase (EC 3.1.2.12), encoded by WP_026344585.1.
- Oxidized glutathione + H+ + NADPH <-> 2 Reduced glutathione + NADP+ in the cytosol. Glutathione oxidoreductase (EC 1.8.1.7), encoded by WP_019934542.1.
- ATP + L-Glutamate + TRNA (Glu) -> AMP + L-Glutamyl-tRNA(Glu) + Diphosphate in the cytosol. Glutamyl-tRNA synthetase (EC 6.1.1.24), encoded by WP_019935881.1.
- L-Glutamyl-tRNA(Glu) + H+ + NADPH -> L-Glutamate 1-semialdehyde + NADP+ + TRNA (Glu) in the cytosol. Glutamyl-tRNA reductase (EC 1.2.1.70), encoded by WP_019934343.1.
- L-Glutamate 1-semialdehyde <-> 5-Amino-4-oxopentanoate in the cytosol. Glutamate-1-semialdehyde aminotransferase (EC 5.4.3.8), encoded by WP_019934441.1.
- 2 5-Amino-4-oxopentanoate -> H+ + 2 H2O + Porphobilinogen in the cytosol. Porphobilinogen synthase (EC 4.2.1.24), encoded by WP_019935196.1.
- H2O + 4 Porphobilinogen -> Hydroxymethylbilane + 4 Ammonium in the cytosol. Hydroxymethylbilane synthase (EC 4.3.1.8), encoded by WP_019934642.1.
- Hydroxymethylbilane -> H2O + Uroporphyrinogen III in the cytosol. Uroporphyrinogen-III synthase (EC 4.2.1.75), encoded by WP_019934641.1.
- 2 S-Adenosyl-L-methionine + Uroporphyrinogen III -> 2 S-Adenosyl-L-homocysteine + Dihydrosirohydrochlorin + H+ in the cytosol. Uroporphyrinogen methyltransferase (EC 2.1.1.107), encoded by WP_019934462.1 or WP_019934640.1.
- Dihydrosirohydrochlorin + NAD+ -> H+ + NADH + Sirohydrochlorin in the cytosol. Sirohydrochlorin dehydrogenase (NAD) (EC 1.3.1.76), encoded by WP_019934462.1.
- 4 H+ + Uroporphyrinogen III -> 4 CO2 + Coproporphyrinogen III in the cytosol. Uroporphyrinogen decarboxylase (uroporphyrinogen III) (EC 4.1.1.37), encoded by WP_019935241.1.
- Coproporphyrinogen III + 2 H+ + O2 -> 2 CO2 + 2 H2O + Protoporphyrinogen IX in the cytosol. Coproporphyrinogen oxidase (O2 required) (EC 1.3.3.3), encoded by WP_019935089.1.
- 1.5 O2 + Protoporphyrinogen IX -> 3 H2O + Protoporphyrin in the cytosol. Protoporphyrinogen oxidase (aerobic) (EC 1.3.3.4), encoded by WP_019934341.1 or WP_019935615.1.
- 3 Fumarate + Protoporphyrinogen IX -> Protoporphyrin + 3 Succinate in the cytosol. Protoporphyrinogen oxidase (anaerobic) (EC 1.3.3.4), encoded by WP_019935615.1.
- 2 S-Adenosyl-L-methionine + Coproporphyrinogen III -> 2 CO2 + 2 5'-Deoxyadenosine + 2 L-Methionine + Protoporphyrinogen IX in the cytosol. Oxygen Independent coproporphyrinogen-III oxidase (EC 1.3.99.22), encoded by WP_019933099.1 or WP_019934679.1.
- L-Glutamate + 2-Oxo-3-hydroxy-4-phosphobutanoate <-> 2-Oxoglutarate + O-Phospho-4-hydroxy-L-threonine in the cytosol. O-Phospho-4-hydroxy-L-threonine:2-oxoglutarate aminotransferase (EC 2.6.1.52), encoded by WP_026344682.1.
- 2-Oxoglutarate + H+ + Isochorismate -> 2-succinyl-5-enolpyruvyl-6-hydroxy-3-cyclohexene-1-carboxylate + CO2 in the cytosol. 2-succinyl-5-enolpyruvyl-6-hydroxy-3-cyclohexene-1-carboxylate synthase (EC 2.2.1.9), no gene assigned.
- 2-succinyl-5-enolpyruvyl-6-hydroxy-3-cyclohexene-1-carboxylate -> 2-Succinyl-6-hydroxy-2,4-cyclohexadiene-1-carboxylate + Pyruvate in the cytosol. 2-succinyl-6-hydroxy-2,4-cyclohexadiene 1-carboxylate synthase (EC 4.2.99.20), encoded by WP_019933455.1.
- 2-Succinyl-6-hydroxy-2,4-cyclohexadiene-1-carboxylate -> H2O + O-Succinylbenzoate in the cytosol. O-succinylbenzoate-CoA synthase (EC 4.2.1.113), encoded by WP_019934617.1.
- ATP + CoA + O-Succinylbenzoate -> AMP + Diphosphate + O-Succinylbenzoyl-CoA in the cytosol. O-succinylbenzoate-CoA ligase (EC 6.2.1.26), no gene assigned.
- H+ + O-Succinylbenzoyl-CoA -> 1,4-dihydroxy-2-napthoyl-CoA + H2O in the cytosol. 1,4-dihydroxy-2-napthoyl-CoA synthase, no gene assigned.
- 1,4-dihydroxy-2-napthoyl-CoA + H2O -> CoA + 1,4-Dihydroxy-2-naphthoate + H+ in the cytosol. 1,4-dihydroxy-2-napthoyl-CoA thioesterase, encoded by WP_019936129.1.
- H2O + O-Phospho-4-hydroxy-L-threonine -> 4-Hydroxy-L-threonine + Phosphate in the cytosol. 4-Hydroxy-L-threonine synthase (EC 4.2.3.1), encoded by WP_019935564.1.
- 4-Hydroxy-L-threonine + ATP -> ADP + H+ + O-Phospho-4-hydroxy-L-threonine in the cytosol. 4-Hydroxy-L-threonine kinase (EC 2.7.1), encoded by WP_019935563.1.
- 5-amino-1-(5-phospho-D-ribosyl)imidazole + H2O -> 4-Amino-2-methyl-5-phosphomethylpyrimidine + 2 Formate + 4 H+ in the cytosol. 4-amino-2-methyl-5-phosphomethylpyrimidine synthetase, encoded by WP_019934615.1.
- 4-Amino-2-methyl-5-phosphomethylpyrimidine + ATP -> 2-Methyl-4-amino-5-hydroxymethylpyrimidine diphosphate + ADP in the cytosol. Phosphomethylpyrimidine kinase (EC 2.7.4.7), encoded by WP_019934660.1.
- 2-Methyl-4-amino-5-hydroxymethylpyrimidine diphosphate + H2O -> 4-Amino-2-methyl-5-phosphomethylpyrimidine + H+ + Phosphate in the cytosol. 2-Methyl-4-amino-5-hydroxymethylpyrimidine diphosphatase, encoded by WP_019934225.1.
- 5-amino-1-(5-phospho-D-ribosyl)imidazole + H2O + NAD+ -> 4-Amino-2-methyl-5-phosphomethylpyrimidine + 2 Formate + 3 H+ + NADH in the cytosol. 4-amino-2-methyl-5-phosphomethylpyrimidine synthetase, encoded by WP_019934615.1.
- L-Aspartate + H+ -> Beta-Alanine + CO2 in the cytosol. Aspartate 1-decarboxylase (EC 4.1.1.15), encoded by WP_026344758.1.
- Beta-Alanine + ATP + (R)-Pantoate -> AMP + H+ + (R)-Pantothenate + Diphosphate in the cytosol. Pantothenate synthase (EC 6.3.2.1), encoded by WP_019934453.1.
- ATP + (R)-Pantothenate -> D-4'-Phosphopantothenate + ADP + H+ in the cytosol. Pantothenate kinase (EC 2.7.1.33), encoded by WP_019934475.1.
- D-4'-Phosphopantothenate + CTP + L-Cysteine -> N-((R)-4-Phosphopantothenoyl)-L-cysteine + CMP + H+ + Diphosphate in the cytosol. Phosphopantothenate-cysteine ligase (EC 6.3.2.5), encoded by WP_019934508.1.
- N-((R)-4-Phosphopantothenoyl)-L-cysteine + H+ -> CO2 + Pantetheine 4'-phosphate in the cytosol. Phosphopantothenoylcysteine decarboxylase (EC 4.1.1.36), encoded by WP_019934508.1.
- ATP + H+ + Pantetheine 4'-phosphate -> Dephospho-CoA + Diphosphate in the cytosol. Pantetheine-phosphate adenylyltransferase (EC 2.7.7.3), encoded by WP_019934504.1.
- ATP + Dephospho-CoA -> ADP + CoA + H+ in the cytosol. Dephospho-CoA kinase (EC 2.7.1.24), encoded by WP_019933128.1.
- L-Aspartate + Ubiquinone-8 -> H+ + Iminoaspartate + Ubiquinol-8 in the cytosol. L-aspartate oxidase, encoded by WP_019934959.1.
- L-Aspartate + Fumarate -> H+ + Iminoaspartate + Succinate in the cytosol. L-aspartate oxidase (EC 1.5.99), encoded by WP_019934959.1.
- L-Aspartate + O2 -> H+ + Hydrogen peroxide + Iminoaspartate in the cytosol. L-aspartate oxidase (EC 1.4.3.16), encoded by WP_019934959.1.
- L-Cysteine + Dethiobiotin -> L-Alanine + Biotin + 2 H+ in the cytosol. Biotin synthase (ala-L producing), encoded by WP_019935450.1.
- S-Adenosyl-L-methionine + Dethiobiotin + Sulfur -> Biotin + 5'-Deoxyadenosine + H+ + L-Methionine in the cytosol. Biotin synthase (EC 2.8.1.6), encoded by WP_019935450.1.
- ATP + Cobinamide + H+ <-> Adenosyl cobinamide + Inorganic triphosphate in the cytosol. Cobinamide adenyltransferase (EC 2.5.1.17), encoded by WP_019935482.1.
- ATP + Cob(I)alamin + H+ <-> Adenosylcobalamin + Inorganic triphosphate in the cytosol. Cob(I)alamin adenosyltransferase (EC 2.5.1.17), encoded by WP_019935482.1.
- ATP + Cobinamide + H2O -> Adenosyl cobinamide + Phosphate + Diphosphate in the cytosol. Cobinamide adenyltransferase, encoded by WP_019935482.1.
- ATP + Cob(I)alamin + H2O -> Adenosylcobalamin + Phosphate + Diphosphate in the cytosol. Cob(I)alamin adenosyltransferase (EC 2.5.1.17), encoded by WP_019935482.1.
- Chorismate -> 4-Hydroxybenzoate + Pyruvate in the cytosol. Chorismate pyruvate lyase (EC 4.1.3.40), encoded by WP_019934781.1.
- GTP + H2O -> Cyclic pyranopterin monophosphate + Diphosphate in the cytosol. Cyclic pyranopterin monophosphate synthase (EC 4.1.99.18), encoded by WP_019935737.1 and WP_019935744.1.
- D-Ribulose 5-phosphate -> 3,4-dihydroxy-2-butanone 4-phosphate + Formate + H+ in the cytosol. 3,4-Dihydroxy-2-butanone-4-phosphate synthase (EC 4.1.99.12), encoded by WP_019935933.1.
- 4-(1-D-Ribitylamino)-5-aminouracil + 3,4-dihydroxy-2-butanone 4-phosphate -> 6,7-Dimethyl-8-(1-D-ribityl)lumazine + 2 H2O + Phosphate in the cytosol. Riboflavin synthase (EC 2.5.1.78), encoded by WP_019933659.1.
- 2 6,7-Dimethyl-8-(1-D-ribityl)lumazine -> 4-(1-D-Ribitylamino)-5-aminouracil + Riboflavin in the cytosol. Riboflavin synthase (EC 2.5.1.9), encoded by WP_014291642.1 or WP_019935932.1.
- H+ + NADPH + Riboflavin -> NADP+ + Reduced riboflavin in the cytosol. Flavin reductase (EC 1.5.1.41), encoded by WP_019935191.1 or (WP_019934465.1 and WP_040614539.1).
- H+ + NADH + Riboflavin -> NAD+ + Reduced riboflavin in the cytosol. Flavin reductase (NAD) (EC 1.5.1.41), encoded by WP_019935191.1.
- ATP + Riboflavin -> ADP + FMN + H+ in the cytosol. Riboflavin kinase (EC 2.7.1.26), encoded by WP_019936051.1.
- ATP + FMN + H+ -> FAD + Diphosphate in the cytosol. FMN adenylyltransferase (EC 2.7.7.2), encoded by WP_019936051.1.
- FMN + H+ + NADH -> Reduced FMN + NAD+ in the cytosol. FMN reductase (EC 1.5.1.42), encoded by WP_019935191.1 or WP_019935775.1.
- FMN + H+ + NADPH -> Reduced FMN + NADP+ in the cytosol. FMN reductase (EC 1.5.1.39), encoded by WP_019935191.1 or (WP_019934465.1 and WP_040614539.1).
- D-Erythrose 4-phosphate + H2O + NAD+ <-> 4-Phospho-D-erythronate + 2 H+ + NADH in the cytosol. Erythrose 4-phosphate dehydrogenase (EC 1.2.1.72), encoded by WP_019933765.1 or WP_019934234.1 or WP_019934945.1.
- 4-Phospho-D-erythronate + NAD+ <-> H+ + NADH + 2-Oxo-3-hydroxy-4-phosphobutanoate in the cytosol. Erythronate 4-phosphate (4per) dehydrogenase (EC 1.1.1.290), encoded by WP_019934847.1.
- FAD + H+ + NADH -> FADH2 + NAD+ in the cytosol. FAD reductase (EC 1.5.1.45), encoded by WP_019935191.1.
- FAD + H+ + NADPH -> FADH2 + NADP+ in the cytosol. FAD reductase (EC 1.5.1.45), encoded by WP_019934465.1 and WP_040614539.1.
- ATP + GDP -> AMP + H+ + Guanosine 3',5'-bis(diphosphate) in the cytosol. GDP diphosphokinase (EC 2.7.6.5), encoded by WP_019934520.1 or WP_019936072.1.
- H2O + Guanosine 3',5'-bis(diphosphate) -> GDP + Diphosphate in the cytosol. Guanosine-3',5'-bis(diphosphate) 3'-diphosphatase (EC 3.1.7.2), encoded by WP_019934520.1.
- GTP + H2O -> 2-Amino-4-hydroxy-6-(erythro-1,2,3-trihydroxypropyl)dihydropteridine triphosphate + Formate + H+ in the cytosol. GTP cyclohydrolase I (EC 3.5.4.16), encoded by WP_019935748.1.
- 2-Amino-4-hydroxy-6-(erythro-1,2,3-trihydroxypropyl)dihydropteridine triphosphate + H2O -> Dihydroneopterin monophosphate + H+ + Diphosphate in the cytosol. Dihydroneopterin triphosphate pyrophosphatase (EC 3.6.1.67), encoded by WP_019933096.1 or WP_019933637.1 or WP_019936134.1 or WP_026344952.1 or WP_040614569.1.
- Dihydroneopterin monophosphate + H2O -> Dihydroneopterin + Phosphate in the cytosol. Dihydroneopterin monophosphate dephosphorylase (EC 3.6.1.-), encoded by WP_019933637.1 or WP_019935123.1 or WP_026344952.1 or WP_040614569.1.
- Dihydroneopterin <-> 6-hydroxymethyl dihydropterin + Glycolaldehyde in the cytosol. Dihydroneopterin aldolase reversible (EC 4.1.2.25), no gene assigned.
- 6-hydroxymethyl dihydropterin + ATP -> 6-hydroxymethyl-dihydropterin pyrophosphate + AMP + H+ in the cytosol. 6-hydroxymethyl-dihydropterin pyrophosphokinase (EC 2.7.6.3), encoded by WP_019934451.1.
- GTP + 3 H2O -> 2,5-Diamino-6-(ribosylamino)-4-(3H)-pyrimidinone 5'-phosphate + Formate + 2 H+ + Diphosphate in the cytosol. GTP cyclohydrolase II (25drapp) (EC 3.5.4.25), encoded by WP_019934833.1.
- 2,5-Diamino-6-(ribosylamino)-4-(3H)-pyrimidinone 5'-phosphate + H+ + H2O -> 5-Amino-6-(5'-phosphoribosylamino)uracil + Ammonium in the cytosol. Diaminohydroxyphosphoribosylaminopryrimidine deaminase (25drapp) (EC 3.5.4.26), encoded by WP_019935931.1.
- 5-Amino-6-(5'-phosphoribosylamino)uracil + H+ + NADPH -> 5-Amino-6-(5'-phosphoribitylamino)uracil + NADP+ in the cytosol. 5-amino-6-(5-phosphoribosylamino)uracil reductase (EC 1.1.1.193), encoded by WP_019935931.1.
- 5-Amino-6-(5'-phosphoribitylamino)uracil + H2O -> 4-(1-D-Ribitylamino)-5-aminouracil + Phosphate in the cytosol. Pyrimidine phosphatase (EC 3.1.3.-), encoded by WP_026344726.1.
- ATP + GTP -> AMP + Guanosine 3'-diphosphate 5'-triphosphate + H+ in the cytosol. GTP diphosphokinase (EC 2.7.6.5), encoded by WP_019934005.1 or WP_019936072.1.
- Guanosine 3'-diphosphate 5'-triphosphate + H2O -> GTP + Diphosphate in the cytosol. Guanosine 3'-diphosphate 5'-triphosphate 3'-diphosphatase (EC 3.1.7.2), encoded by WP_019934520.1.
- Guanosine 3'-diphosphate 5'-triphosphate + H2O -> H+ + Phosphate + Guanosine 3',5'-bis(diphosphate) in the cytosol. Guanosine-5'-triphosphate,3'-diphosphate diphosphatase (EC 3.6.1.40), encoded by WP_019935195.1.
- 4-Methyl-5-(2-hydroxyethyl)-thiazole + ATP -> 4-Methyl-5-(2-phosphoethyl)-thiazole + ADP + H+ in the cytosol. Hydroxyethylthiazole kinase (EC 2.7.1.50), encoded by WP_019934605.1.
- 4-Amino-5-hydroxymethyl-2-methylpyrimidine + ATP -> 4-Amino-2-methyl-5-phosphomethylpyrimidine + ADP + H+ in the cytosol. Hydroxymethylpyrimidine kinase (ATP) (EC 2.7.1.49), encoded by WP_019933540.1 or WP_019934660.1.
- Chorismate <-> Isochorismate in the cytosol. Isochorismate synthase (EC 5.4.4.2), encoded by WP_019935412.1.
- H2O + Isochorismate -> 2,3-Dihydro-2,3-dihydroxybenzoate + Pyruvate in the cytosol. Isochorismatase (EC 3.3.2.1), encoded by WP_019935410.1.
- 2,3-Dihydro-2,3-dihydroxybenzoate + NAD+ <-> 2,3-Dihydroxybenzoate + H+ + NADH in the cytosol. 2,3-dihydro-2,3-dihydroxybenzoate dehydrogenase (EC 1.3.1.28), encoded by WP_019935407.1.
- 2,3-Dihydroxybenzoate + ATP + H+ -> (2,3-Dihydroxybenzoyl)adenylate + Diphosphate in the cytosol. 2,3-dihydroxybenzoate adenylate synthase (EC 2.7.7.58), encoded by WP_051089281.1.
- 3 (2,3-Dihydroxybenzoyl)adenylate + 3 L-seryl-AMP -> 6 AMP + Enterochelin + 9 H+ in the cytosol. Enterochelin synthase, encoded by WP_019935415.1.
- H+ + Octanoyl-ACP (n-C8:0ACP) -> Acyl carrier protein + Octanoate (protein bound) in the cytosol. Lipoyl(octanoyl) transferase, encoded by WP_019934369.1.
- 3-Methyl-2-oxobutanoate + H2O + 5,10-Methylenetetrahydrofolate -> 2-Dehydropantoate + 5,6,7,8-Tetrahydrofolate in the cytosol. 3-methyl-2-oxobutanoate hydroxymethyltransferase (EC 2.1.2.11), encoded by WP_019934452.1.
- 2-Dehydropantoate + H+ + NADPH -> NADP+ + (R)-Pantoate in the cytosol. 2-dehydropantoate 2-reductase (EC 1.1.1.169), encoded by WP_019934404.1 or WP_019935188.1.
- H2O + NAD+ -> AMP + 2 H+ + NMN in the cytosol. NAD diphosphatase (EC 3.6.1.9), encoded by WP_019933542.1.
- ATP + H+ + NMN -> NAD+ + Diphosphate in the cytosol. Nicotinamide-nucleotide adenylyltransferase (EC 2.7.7.18), encoded by WP_019934360.1.
- ATP + NAD+ -> ADP + H+ + NADP+ in the cytosol. NAD kinase (EC 2.7.1.23), encoded by WP_019935539.1.
- ATP + Deamino-NAD+ + Ammonium -> AMP + H+ + NAD+ + Diphosphate in the cytosol. NAD synthase (nh3) (EC 6.3.1.5), encoded by WP_026344949.1.
- H2O + NMN -> Phosphate + N Ribosylnicotinamide C11H15N2O5 in the extracellular space. Nmn hydrolysis (EC 3.1.3.5), encoded by WP_019934881.1 or WP_040614539.1.
- H2O + Nicotinamide -> Nicotinate + Ammonium in the cytosol. Nicotinamidase (EC 3.5.1.19), encoded by WP_026344594.1.
- ATP + H2O + Nicotinate + 5-Phospho-alpha-D-ribose 1-diphosphate -> ADP + Nicotinate D-ribonucleotide + Phosphate + Diphosphate in the cytosol. Nicotinic acid mononucleotide pyrophosphorylase (EC 6.3.4.21), encoded by WP_019933321.1.
- ATP + H+ + Octanoate (n-C8:0) -> AMP + Octanoate (protein bound) + Diphosphate in the cytosol. Octanoate non-lipoylated apo domain ligase, encoded by WP_019935363.1.
- ATP + N Ribosylnicotinamide C11H15N2O5 -> ADP + H+ + NMN in the cytosol. Ribosylnicotinamide kinase (EC 2.7.1.22), no gene assigned.
- ATP + H+ + L-Serine <-> Diphosphate + L-seryl-AMP in the cytosol. (L-seryl)adenylate synthase, encoded by WP_019935408.1.
- ATP + Thiamin -> ADP + H+ + Thiamin monophosphate in the cytosol. Thiamine kinase (EC 2.7.1.89), encoded by WP_083928720.1.
- S-Adenosyl-L-methionine + NADPH + L-Tyrosine -> P-Cresol + 5'-Deoxyadenosine + Dehydroglycine + H+ + L-Methionine + NADP+ in the cytosol. Tyrosine lyase (EC 4.1.99.19), encoded by WP_019934611.1.

Genes: WP_019934225.1, WP_019935563.1, WP_019935564.1, WP_019934432.1, WP_019933732.1, WP_019933733.1, WP_019933381.1, WP_019933778.1, WP_019935929.1, WP_019935203.1, WP_019934799.1, WP_019934615.1, WP_019935931.1, WP_026344758.1, WP_019934959.1, WP_019935747.1, WP_019934913.1, WP_019935472.1, WP_019935450.1, WP_019935482.1, WP_019934345.1, WP_019934781.1, WP_019935737.1, WP_019935744.1, WP_019935089.1, WP_019933099.1, WP_019934679.1, WP_019935933.1, WP_019935407.1, WP_051089281.1, WP_019935313.1, WP_019934843.1, WP_026344778.1, WP_019936129.1, WP_026344900.1, WP_019934409.1, WP_019934831.1, WP_019936047.1, WP_019933637.1, WP_019935123.1, WP_026344952.1, WP_040614569.1, WP_019933096.1, WP_019936134.1, WP_019933128.1, WP_019934404.1, WP_019935188.1, WP_019934217.1, WP_019934410.1, WP_019933765.1, WP_019934234.1, WP_019934945.1, WP_019935415.1, WP_019935191.1, WP_019934465.1, WP_040614539.1, WP_019933246.1, WP_019933980.1, WP_019935161.1, WP_019936051.1, WP_019935775.1, WP_019934441.1, WP_019934520.1, WP_019936072.1, WP_019936029.1, WP_019934343.1, WP_019935881.1, WP_019934542.1, WP_019934084.1, WP_019935748.1, WP_019934833.1, WP_019935195.1, WP_019934005.1, WP_019934782.1, WP_019934749.1, WP_019934791.1, WP_019934605.1, WP_019934642.1, WP_019933540.1, WP_019934660.1, WP_019934451.1, WP_019933822.1, WP_019934291.1, WP_019934292.1, WP_019934644.1, WP_019934290.1, WP_019935412.1, WP_019935410.1, WP_019934369.1, WP_019934370.1, WP_019934280.1, WP_019933111.1, WP_019935709.1, WP_019933181.1, WP_019933180.1, WP_019935745.1, WP_019934452.1, WP_019935743.1, WP_019935746.1, WP_019935187.1, WP_019933542.1, WP_019935539.1, WP_026344949.1, WP_019933321.1, WP_019934360.1, WP_019934881.1, WP_026344594.1, WP_019933134.1, WP_019935309.1, WP_019935363.1, WP_026344682.1, WP_019935192.1, WP_019935201.1, WP_019934453.1, WP_019935299.1, WP_019935558.1, WP_019934949.1, WP_026344870.1, WP_019934847.1, WP_026344726.1, WP_019934475.1, WP_019935196.1, WP_019934508.1, WP_019934341.1, WP_019935615.1, WP_019934504.1, WP_019934522.1, WP_026344822.1, WP_019933659.1, WP_014291642.1, WP_019935932.1, WP_019935408.1, WP_026344585.1, WP_019933455.1, WP_019934462.1, WP_019934617.1, WP_019935941.1, WP_019934610.1, WP_019934611.1, WP_019934612.1, WP_019934613.1, WP_026344748.1, WP_083928720.1, WP_019934604.1, WP_019934614.1, WP_019934219.1, WP_019934640.1, WP_019934641.1, WP_019935241.1